Organism: Rattus norvegicus (translated from human by orthology)

Regulation collected from pathway and interaction resources:
1. Prkaca activates [this gene product] [HPRD, HPRD-phos, PhosphoPoint, PhosphoSite, SIGNOR, iPTMnet, phosphoELM; PMID 12167624, 17322306, 18212344, 18669648, 19651622, 19664995, 20068231]
2. Csnk2a1 (Casein kinase II subunit alpha) acts on [this gene product] [HINT, HPRD, PhosphoPoint, SPIKE; PMID 25852190, 29999490, 32707033, 7657714, 18790693]
3. Cdk1 (Cyclin-dependent kinase 1) acts on [this gene product] [HPRD, NetworKIN, PhosphoSite, iPTMnet, phosphoELM; PMID 17570479]
4. Myc (Myc proto-oncogene protein) activates [this gene product] [SPIKE; PMID 17093053]
5. Signalling regulators without a cited paper, each acts on [this gene product]: Prkx [HPRD, PhosphoSite, phosphoELM]
6. A0A0G2JSI8 regulates transcription of [this gene product] [HTRIdb; PMID 20610535]
7. Creb1 (Cyclic AMP-responsive element-binding protein 1) induces transcription of [this gene product] [DoRothEA-A, ExTRI, HTRI, HTRIdb, NTNU.Curated, TRRUST, DoRothEA confidence A; PMID 21266110]
8. E2f4 regulates transcription of [this gene product] [ARACNe-GTEx, ENCODE-proximal, HTRIdb, PAZAR, ReMap, DoRothEA confidence B; PMID 17531812]
9. Myc (Myc proto-oncogene protein) regulates transcription of [this gene product] [ENCODE-proximal, HTRIdb; PMID 18414489]
10. Nfkb1 induces transcription of [this gene product] [ARACNe-GTEx, TRRUST, DoRothEA confidence A; PMID 21266110]
11. Rela induces transcription of [this gene product] [ARACNe-GTEx, TRRUST, DoRothEA confidence A; PMID 21266110]
12. Phosphorylation at Thr612 by Cdk1 [HPRD, KEA, PhosphoSite, phosphoELM; PMID 17570479]
13. Phosphorylation at Thr615 by Cdk1 [HPRD, PhosphoSite, phosphoELM]
14. Phosphorylation at Ser627 by Prkaca [HPRD, KEA, PhosphoSite, SIGNOR; PMID 17322306, 18669648, 19651622, 19664995, 20068231, 12167624]; Prkaca [SIGNOR; PMID 12167624]
15. Phosphorylation at Ser628 by Prkaca [HPRD, KEA, PhosphoSite, SIGNOR, phosphoELM; PMID 12167624, 18212344, 18669648, 19651622, 20068231, 17322306, 19664995]; Prkaca [SIGNOR; PMID 12167624]; Prkx [HPRD, PhosphoSite, phosphoELM]
16. Binding partners, no direction known: A6IA93 [BioGRID, HPRD, SPIKE; PMID 10567578]; App [HINT, InnateDB; PMID 21244100, 21832049]; Arrb1 [HINT, IntAct, SPIKE; PMID 17353931, 17620599, 33961781, 17145710]; Arrb2 [HINT, IntAct, SPIKE; PMID 17353931, 17620599, 33961781, 17145710]; Coil [HPRD, Lit-BM-17, MPPI, SPIKE; PMID 9679133, 16713569, 19381672]; Csnk2b [BioGRID, HPRD, SPIKE; PMID 9013635, 16713569, 17038328]; Ywhag [DOMINO, HINT, HPRD, IntAct, SPIKE; PMID 15324660, 17353931, 33961781, 36931259, 17145710]; Ywhaz [HINT, SPIKE; PMID 15161933, 17353931, 17145710]

Target: Nolc1
Identifier: P41777
Protein name: Nucleolar and coiled-body phosphoprotein 1